Pathway: Pentose phosphate pathway - Borrelia hermsii DAH
KEGG pathway bhr00030
Organism: Borrelia hermsii DAH (Prokaryotes > Bacteria > Spirochaetota > Borrelia)
The steps and any description are KEGG's general ones. This genome's genes are matched to them by orthology.
Class: Metabolism > Carbohydrate metabolism

The pentose phosphate pathway is a process of glucose turnover that produces NADPH as reducing equivalents and pentoses as essential parts of nucleotides. There are two different phases in the pathway. One is irreversible oxidative phase in which glucose-6P is converted to ribulose-5P by oxidative decarboxylation, and NADPH is generated. The other is reversible non-oxidative phase in which phosphorylated sugars are interconverted to generate xylulose-5P, ribulose-5P, and ribose-5P. Phosphoribosyl pyrophosphate (PRPP) formed from ribose-5P is an activated compound used in the biosynthesis of histidine and purine/pyrimidine nucleotides. This pathway map also shows the Entner-Doudoroff pathway where 6-P-gluconate is dehydrated and then cleaved into pyruvate and glyceraldehyde-3P.

Pentose phosphate pathway, oxidative phase, glucose-6P => ribulose-5P (module M00006, complete in this genome):
Step 1: beta-D-Glucose 6-phosphate => D-Glucono-1,5-lactone 6-phosphate. beta-D-Glucose 6-phosphate + NADP+ <=> D-Glucono-1,5-lactone 6-phosphate + NADPH + H+ (R02736, EC 1.1.1.363, 1.1.1.49). Catalysed by glucose-6-phosphate 1-dehydrogenase: BH0636. Alternatively: beta-D-Glucose 6-phosphate + NAD+ <=> D-Glucono-1,5-lactone 6-phosphate + NADH + H+ (R10907, EC 1.1.1.363). Catalysed by glucose-6-phosphate 1-dehydrogenase: BH0636.
Step 2: D-Glucono-1,5-lactone 6-phosphate => 6-Phospho-D-gluconate. D-Glucono-1,5-lactone 6-phosphate + H2O <=> 6-Phospho-D-gluconate (R02035, EC 3.1.1.31). Catalysed by 6-phosphogluconolactonase: BH0222.
Step 3: 6-Phospho-D-gluconate => D-Ribulose 5-phosphate. 6-Phospho-D-gluconate + NADP+ <=> D-Ribulose 5-phosphate + CO2 + NADPH + H+ (R01528, EC 1.1.1.44). Catalysed by 6-phosphogluconate dehydrogenase: BH0561. Alternatively: 6-Phospho-D-gluconate + NAD+ <=> D-Ribulose 5-phosphate + CO2 + NADH + H+ (R10221, EC 1.1.1.343). Catalysed by 6-phosphogluconate dehydrogenase: BH0561.

Pentose phosphate pathway (Pentose phosphate cycle) (module M00004, partly present):
Step 1: beta-D-Glucose 6-phosphate => D-Glucono-1,5-lactone 6-phosphate. Reaction R02736 (BH0636), as in step 1 of module M00006. Alternatively: Reaction R10907 (BH0636), as in step 1 of module M00006.
Step 2: D-Glucono-1,5-lactone 6-phosphate => 6-Phospho-D-gluconate. Reaction R02035 (BH0222), as in step 2 of module M00006.
Step 3: 6-Phospho-D-gluconate => D-Ribulose 5-phosphate. Reaction R01528 (BH0561), as in step 3 of module M00006. Alternatively: Reaction R10221 (BH0561), as in step 3 of module M00006.
Step 4: D-Ribulose 5-phosphate <=> D-Xylulose 5-phosphate. Reaction R01529. No gene is listed for this step.
Step 5: From the product of step 3: D-Ribulose 5-phosphate <=> D-Ribose 5-phosphate. D-Ribose 5-phosphate <=> D-Ribulose 5-phosphate (R01056, EC 5.3.1.6). Catalysed by ribose 5-phosphate isomerase A: BH0657.
Step 6: D-Ribose 5-phosphate + D-Xylulose 5-phosphate <=> Sedoheptulose 7-phosphate + D-Glyceraldehyde 3-phosphate. Reaction R01641. No gene is listed for this step.
Step 7: Sedoheptulose 7-phosphate + D-Glyceraldehyde 3-phosphate <=> D-Erythrose 4-phosphate + D-Fructose 6-phosphate. Reaction R08575. No gene is listed for this step.
Step 8: D-Erythrose 4-phosphate + D-Xylulose 5-phosphate <=> D-Fructose 6-phosphate + D-Glyceraldehyde 3-phosphate. Reaction R01067. No gene is listed for this step.
Step 9: D-Fructose 6-phosphate <=> alpha-D-Glucose 6-phosphate. alpha-D-Glucose 6-phosphate <=> D-Fructose 6-phosphate (R13199, EC 5.3.1.9). Catalysed by glucose-6-phosphate isomerase: BH0730.
Step 10: alpha-D-Glucose 6-phosphate <=> beta-D-Glucose 6-phosphate (R02739, EC 5.3.1.9). Catalysed by glucose-6-phosphate isomerase: BH0730.

Formaldehyde assimilation, ribulose monophosphate pathway (module M00345, partly present):
Step 1: D-Ribulose 5-phosphate + Formaldehyde <=> D-arabino-Hex-3-ulose 6-phosphate. Reaction R05338. No gene is listed for this step.
Step 2: D-arabino-Hex-3-ulose 6-phosphate <=> D-Fructose 6-phosphate. Reaction R05339. No gene is listed for this step.
Step 3: D-Fructose 6-phosphate => D-Fructose 1,6-bisphosphate. ATP + D-Fructose 6-phosphate <=> ADP + D-Fructose 1,6-bisphosphate (R00756, EC 2.7.1.11). Catalysed by 6-phosphofructokinase 1: BH0727.
Step 4: D-Fructose 1,6-bisphosphate <=> D-Glyceraldehyde 3-phosphate. D-Fructose 1,6-bisphosphate <=> Glycerone phosphate + D-Glyceraldehyde 3-phosphate (R01068, EC 4.1.2.13). Catalysed by fructose-bisphosphate aldolase, class II: BH0445.

Further reactions:
* D-Ribose 5-phosphate <=> 5-Phospho-alpha-D-ribose 1-diphosphate. ATP + D-Ribose 5-phosphate <=> AMP + 5-Phospho-alpha-D-ribose 1-diphosphate (R01049, EC 2.7.6.1). Catalysed by ribose-phosphate pyrophosphokinase: BH0544.
* D-Fructose 6-phosphate <=> D-Fructose 1,6-bisphosphate. Diphosphate + D-Fructose 6-phosphate <=> Orthophosphate + D-Fructose 1,6-bisphosphate (R00764, EC 2.7.1.90). Catalysed by diphosphate-dependent phosphofructokinase: BH0020.
* alpha-D-Glucose 6-phosphate <=> beta-D-Fructose 6-phosphate (R02740, EC 5.3.1.9). Catalysed by glucose-6-phosphate isomerase: BH0730.
* alpha-D-Ribose 1-phosphate <=> D-Ribose 5-phosphate (R01057, EC 5.4.2.2). Catalysed by phosphoglucomutase: BH0004.

Modules complete in this genome:
* PRPP biosynthesis, ribose-5P => PRPP (M00005)
* Pentose phosphate pathway, oxidative phase, glucose-6P => ribulose-5P (M00006)
